Endocrine resistance - Arvicanthis niloticus (African grass rat)
KEGG pathway anu01522
Organism: Arvicanthis niloticus (African grass rat) (Eukaryotes > Animals > Mammals > Rodents)
Genes are placed on KEGG's reference pathway by orthology. The organism may not use every step.
Class: Human Diseases > Drug resistance: antineoplastic

Interactions and regulation (reference wiring, genes placed by orthology)
  Key: -> activation, -| inhibition, => induced expression, =| repressed expression, --- binding, -+- dissociation, ..> indirect effect, -/- lost interaction, ... state change.
  Endoxifen -| Esr1/Esr2
  Fulvestrant (JAN/USP/INN) -| Esr1/Esr2
  Estradiol-17beta -/- Esr1/Esr2
  Esr1/Esr2 --- Ncoa3/Med1/Carm1
  Estradiol-17beta -> Gper1
  Gper1 -> 117703732 [GNAS]/117703734 [GNAS]
  117703732 [GNAS]/117703734 [GNAS] -> Src; Adcy1 group (Adcy1, Adcy2, Adcy3, Adcy4, Adcy5, Adcy6, Adcy7, Adcy8, Adcy9)
  Src -> Mmp2/Mmp9/117701832 [MMP2]
  Mmp2/Mmp9/117701832 [MMP2] -> Hbegf
  Hbegf -> Hbegf
  Hbegf -> Egfr
  Egfr -> Shc1 group (Shc1, Shc2, Shc3, Shc4); Pik3cb group (Pik3cb, Pik3ca, Pik3cd, Pik3r3, Pik3r2, Pik3r1)
  Shc1 group -> Grb2
  Grb2 -> Sos2/Sos1
  Sos2/Sos1 -> Hras/Kras/Nras
  Hras/Kras/Nras -> Araf/Braf/Raf1
  Araf/Braf/Raf1 -> Map2k1/Map2k2 (phosphorylation)
  Map2k1/Map2k2 -> Mapk3/Mapk1 (phosphorylation)
  Mapk3/Mapk1 -> Jun; Fos (phosphorylation)
  Pik3cb group -> Akt1/Akt2/Akt3 (indirect effect)
  Akt1/Akt2/Akt3 -> Mtor (indirect effect)
  Mtor -> Rps6kb1/Rps6kb2
  Rps6kb1/Rps6kb2 -> Ncoa3/Med1/Carm1; Esr1/Esr2; Fos/Jun/Sp1 (phosphorylation)
  Ncoa3/Med1/Carm1 --- Fos/Jun/Sp1
  Adcy1 group -> 3',5'-Cyclic AMP
  3',5'-Cyclic AMP -> Prkacb/Prkaca
  Prkacb/Prkaca -| Araf/Braf/Raf1 (phosphorylation)
  Prkacb/Prkaca -> Esr1/Esr2; Ncoa3/Med1/Carm1; Fos/Jun/Sp1; Rps6kb1/Rps6kb2 (phosphorylation)
  Esr1/Esr2 --- Ncor1
  Igf1 -> Igf1r
  Igf1r -> Shc1 group; Pik3cb group
  Gper1 --- Ptk2; Src
  Ptk2 --- Src
  Ptk2 -> Pik3cb group
  Tamoxifen (INN) -> Gper1
  Erbb2 -> Shc1 group; Pik3cb group
  Ncoa3/Med1/Carm1 --- Src
  Src -> Esr1/Esr2; Ncoa3/Med1/Carm1; Fos/Jun/Sp1 (phosphorylation)
  Mapk12 group (Mapk12, Mapk11, Mapk14, Mapk13) -> Esr1/Esr2; Ncoa3/Med1/Carm1; Fos/Jun/Sp1 (phosphorylation)
  Jag1/Jag2 -> Notch1 group (Notch1, Notch2, Notch3, Notch4)
  Bcl2 -| Bax; Bad; Bik
  Mapk8/Mapk9 -> Esr1/Esr2; Ncoa3/Med1/Carm1; Fos/Jun/Sp1 (phosphorylation)
  Mdm2 -| Tp53
  Tp53 -> 117709131 [CDKN2A]; Cdkn2c; Cdkn1a; Cdkn1b
  Cdkn1a -| Cdk4
  Cdk4 -| Rb1
  Rb1 -| E2f1/E2f2/E2f3
  117709131 [CDKN2A] -| Cdk4
  Cdkn1b -| Cdk4
  Cdkn2c -| Cdk4
  Ccnd1 -> Cdk4
  Dll1/Dll4/Dll3 -> Notch1 group

Genes
  Pik3cb (117693421): phosphatidylinositol 4,5-bisphosphate 3-kinase catalytic subunit beta isoform [K00922; EC 2.7.1.153]
  Pik3ca (117706649): phosphatidylinositol 4,5-bisphosphate 3-kinase catalytic subunit alpha isoform [K00922; EC 2.7.1.153]
  Pik3cd (117708986): phosphatidylinositol 4,5-bisphosphate 3-kinase catalytic subunit delta isoform isoform X1 [K00922; EC 2.7.1.153]
  117701832: 72 kDa type IV collagenase [K01398; EC 3.4.24.24]
  Mmp2 (117723004): 72 kDa type IV collagenase [K01398; EC 3.4.24.24]
  Mmp9 (117704142): matrix metalloproteinase-9 [K01403; EC 3.4.24.35]
  Cdk4 (117696408): cyclin-dependent kinase 4 isoform X1 [K02089; EC 2.7.11.22]
  Cdk4 (143436284): cyclin-dependent kinase 4 isoform X1 [K02089; EC 2.7.11.22]
  Bad (117706557): bcl2-associated agonist of cell death isoform X1 [K02158]
  Bax (117722249): apoptosis regulator BAX isoform X1 [K02159]
  Bcl2 (117716348): apoptosis regulator Bcl-2 isoform X1 [K02161]
  Notch1 (117710516): neurogenic locus notch homolog protein 1 [K02599]
  Pik3r3 (117708961): phosphatidylinositol 3-kinase regulatory subunit gamma isoform X1 [K02649]
  Pik3r2 (117721973): phosphatidylinositol 3-kinase regulatory subunit beta isoform X1 [K02649]
  Pik3r1 (117723761): phosphatidylinositol 3-kinase regulatory subunit alpha isoform X2 [K02649]
  Hras (117706664): GTPase HRas isoform X1 [K02833]
  Sos2 (117716781): son of sevenless homolog 2 isoform X1 [K03099]
  Sos1 (117716983): son of sevenless homolog 1 isoform X1 [K03099]
  Gper1 (117697857): G-protein coupled estrogen receptor 1 [K04246]
  Gper1 (143438019): G-protein coupled estrogen receptor 1 [K04246]
  Prkacb (117706647): cAMP-dependent protein kinase catalytic subunit beta isoform X1 [K04345; EC 2.7.11.11]
  Prkaca (117723055): cAMP-dependent protein kinase catalytic subunit alpha isoform X2 [K04345; EC 2.7.11.11]
  Egfr (117712744): epidermal growth factor receptor [K04361; EC 2.7.10.1]
  Grb2 (117711195): growth factor receptor-bound protein 2 [K04364]
  Braf (117721084): serine/threonine-protein kinase B-raf isoform X10 [K04365; EC 2.7.11.1]
  Raf1 (117715476): RAF proto-oncogene serine/threonine-protein kinase isoform X2 [K04366; EC 2.7.11.1]
  Map2k1 (117699009): dual specificity mitogen-activated protein kinase kinase 1 [K04368; EC 2.7.12.2]
  Map2k1 (143439404): dual specificity mitogen-activated protein kinase kinase 1 [K04368; EC 2.7.12.2]
  Map2k2 (117696143): dual specificity mitogen-activated protein kinase kinase 2 isoform X1 [K04369; EC 2.7.12.2]
  Map2k2 (143435803): dual specificity mitogen-activated protein kinase kinase 2 isoform X1 [K04369; EC 2.7.12.2]
  Mapk3 (117693439): mitogen-activated protein kinase 3 [K04371; EC 2.7.11.24]
  Mapk1 (117717711): mitogen-activated protein kinase 1 [K04371; EC 2.7.11.24]
  Fos (117697448): proto-oncogene c-Fos [K04379]
  Fos (143436951): protein c-Fos [K04379]
  Mapk8 (117705037): mitogen-activated protein kinase 8 isoform X1 [K04440; EC 2.7.11.24]
  Mapk9 (117709966): mitogen-activated protein kinase 9 isoform X1 [K04440; EC 2.7.11.24]
  Mapk12 (117718601): mitogen-activated protein kinase 12 isoform X1 [K04441; EC 2.7.11.24]
  Mapk11 (117718602): mitogen-activated protein kinase 11 [K04441; EC 2.7.11.24]
  Mapk14 (117724304): mitogen-activated protein kinase 14 isoform X1 [K04441; EC 2.7.11.24]
  Mapk13 (117724423): mitogen-activated protein kinase 13 [K04441; EC 2.7.11.24]
  Jun (117709069): transcription factor AP-1 [K04448]
  Tp53 (117710574): cellular tumor antigen p53 [K04451]
  Akt1 (117697536): RAC-alpha serine/threonine-protein kinase isoform X1 [K04456; EC 2.7.11.1]
  Akt2 (117706636): RAC-beta serine/threonine-protein kinase isoform X1 [K04456; EC 2.7.11.1]
  Akt3 (117721481): RAC-gamma serine/threonine-protein kinase isoform X1 [K04456; EC 2.7.11.1]
  Akt1 (143436721): RAC-alpha serine/threonine-protein kinase [K04456; EC 2.7.11.1]
  Ccnd1 (117711496): G1/S-specific cyclin-D1 isoform X1 [K04503]
  117703732: guanine nucleotide-binding protein G(s) subunit alpha [K04632]
  117703734: guanine nucleotide-binding protein G(s) subunit alpha [K04632]
  Ncor1 (117712009): nuclear receptor corepressor 1 isoform X1 [K04650]
  Sp1 (117718542): transcription factor Sp1 isoform X1 [K04684]
  Rps6kb1 (117710017): ribosomal protein S6 kinase beta-1 isoform X1 [K04688; EC 2.7.11.1]
  Rps6kb2 (117714029): ribosomal protein S6 kinase beta-2 isoform X1 [K04688; EC 2.7.11.1]
  Erbb2 (117710649): receptor tyrosine-protein kinase erbB-2 [K05083; EC 2.7.10.1]
  Igf1r (117715978): insulin-like growth factor 1 receptor [K05087; EC 2.7.10.1]
  Igf1 (117696437): insulin-like growth factor I isoform X1 [K05459]
  Igf1 (143436043): insulin-like growth factor 1 [K05459]
  Abcb11 (117703778): bile salt export pump [K05664]
  Src (117703400): proto-oncogene tyrosine-protein kinase Src isoform X1 [K05704; EC 2.7.10.2]
  Ptk2 (117718495): focal adhesion kinase 1 isoform X1 [K05725; EC 2.7.10.2]
  Carm1 (117714399): histone-arginine methyltransferase CARM1 isoform X1 [K05931; EC 2.1.1.319]
  Dll1 (117700281): delta-like protein 1 [K06051]
  Dll4 (117703466): delta-like protein 4 [K06051]
  Dll3 (117719065): delta-like protein 3 [K06051]
  Dll1 (143440000): delta [K06051]
  Jag1 (117703754): protein jagged-1 [K06052]
  Shc1 (117706686): SHC-transforming protein 1 isoform X1 [K06279]
  Rb1 (117705264): retinoblastoma-associated protein [K06618]
  E2f3 (117713327): transcription factor E2F3 [K06620]
  117709131: cyclin-dependent kinase inhibitor 2A-like [K06621]
  Cdkn2c (117708327): cyclin-dependent kinase inhibitor 2C [K06622]
  Cdkn1b (117715314): cyclin-dependent kinase inhibitor 1B [K06624]
  Cdkn1a (117724897): cyclin-dependent kinase inhibitor 1 [K06625]
  Mdm2 (117696339): E3 ubiquitin-protein ligase Mdm2 isoform X1 [K06643; EC 2.3.2.27]
  Mdm2 (143436221): E3 ubiquitin-protein ligase Mdm2 isoform X1 [K06643; EC 2.3.2.27]
  Mtor (117709409): serine/threonine-protein kinase mTOR [K07203; EC 2.7.11.1]
  Kras (117714902): GTPase KRas isoform X1 [K07827]
  Nras (117706966): GTPase NRas [K07828]
  Adcy1 (117712590): adenylate cyclase type 1 isoform X1 [K08041; EC 4.6.1.1]
  Adcy2 (117723703): adenylate cyclase type 2 [K08042; EC 4.6.1.1]
  Adcy3 (117716811): adenylate cyclase type 3 isoform X1 [K08043; EC 4.6.1.1]
  Adcy4 (117704978): adenylate cyclase type 4 isoform X1 [K08044; EC 4.6.1.1]
  Adcy5 (117717749): adenylate cyclase type 5 [K08045; EC 4.6.1.1]
  Adcy6 (117718589): adenylate cyclase type 6 [K08046; EC 4.6.1.1]
  Adcy7 (117723273): adenylate cyclase type 7 [K08047; EC 4.6.1.1]
  Adcy8 (117718712): adenylate cyclase type 8 isoform X1 [K08048; EC 4.6.1.1]
  Adcy9 (117710708): adenylate cyclase type 9 [K08049; EC 4.6.1.1]
  Hbegf (117720218): heparin-binding EGF-like growth factor [K08523]
  Esr1 (117700168): estrogen receptor isoform X1 [K08550]
  Esr1 (143440109): estrogen receptor isoform X1 [K08550]
  Esr2 (117697284): estrogen receptor beta isoform X1 [K08551]
  Esr2 (143437087): estrogen receptor beta isoform X1 [K08551]
  Araf (117694504): serine/threonine-protein kinase A-Raf isoform X2 [K08845; EC 2.7.11.1]
  E2f2 (117709432): transcription factor E2F2 isoform X1 [K09389]
  Ncoa3 (117703461): nuclear receptor coactivator 3 isoform X1 [K11256; EC 2.3.1.48]
  Med1 (117710120): mediator of RNA polymerase II transcription subunit 1 isoform X1 [K15144]
  Shc2 (117696653): SHC-transforming protein 2 [K17447]
  Shc2 (143435897): SHC-transforming protein 2 [K17447]
  Shc3 (117713721): SHC-transforming protein 3 [K17448]
  Shc4 (117704137): SHC-transforming protein 4 [K17449]
  E2f1 (117702649): transcription factor E2F1 [K17454]
  Bik (117718958): Bcl-2-interacting killer [K18452]
  Notch2 (117706733): neurogenic locus notch homolog protein 2 [K20994]
  Notch3 (117696497): neurogenic locus notch homolog protein 3 [K20995]
  Notch4 (117724864): neurogenic locus notch homolog protein 4 [K20996]
  Jag2 (117697531): protein jagged-2 isoform X1 [K21635]
